Butanoate metabolism in Frankia elaeagni BMG5 12
Subsystem of EMBL GEMs Frankia elaeagni BMG5 12, a genome-scale metabolic model of Frankia elaeagni BMG5 12. It holds 4 reactions and 4 genes.
The model file names no subsystems; reactions are grouped by the subsystem or pathway that their identifiers have in BiGG, VMH, KEGG or MetaCyc, so a group may be only a fragment of its pathway.

1. R R  butanediol dehydrogenase, EC 1.1.1.4
   NAD+ + R R 2 3 Butanediol <=> H+ + NADH + R Acetoin  (cytosol)
   Genes: WP_018639341.1

2. Acetoin dehydrogenase, EC 1.1.1.303
   NAD+ + R Acetoin => H+ + NADH + Diacetyl  (cytosol)
   Genes: WP_026311546.1

3. Acetoin dehydrogenase
   NADP+ + R Acetoin => H+ + NADPH + Diacetyl  (cytosol)
   Genes: WP_026311546.1

4. HCO3 equilibration reaction, EC 4.2.1.1
   CO2 + H2O <=> H+ + Bicarbonate  (cytosol)
   Genes: WP_018634887.1 or WP_018639970.1 (can also be spontaneous)